Pathway: Purine metabolism - Enterobacter adelaidei
KEGG pathway eax00230
Organism: Enterobacter adelaidei (Prokaryotes > Bacteria > Enterobacteria > Enterobacter)
Genes are placed on KEGG's reference pathway by orthology. The organism may not use every step.
Only part of this genome's gene assignments is listed here.
Class: Metabolism > Nucleotide metabolism

## De novo purine biosynthesis, PRPP + glutamine => IMP (module M00048, complete in this genome)
1) 5-Phospho-alpha-D-ribose 1-diphosphate + L-Glutamine => 5-Phosphoribosylamine. 5-Phosphoribosylamine + Diphosphate + L-Glutamate <=> L-Glutamine + 5-Phospho-alpha-D-ribose 1-diphosphate + H2O (R01072, EC 2.4.2.14). Catalysed by amidophosphoribosyltransferase: purF (AAHF05_15475).
2) 5-Phosphoribosylamine => 5'-Phosphoribosylglycinamide. ATP + 5-Phosphoribosylamine + Glycine <=> ADP + Orthophosphate + 5'-Phosphoribosylglycinamide (R04144, EC 6.3.4.13). Catalysed by phosphoribosylamine---glycine ligase: purD (AAHF05_01185).
3) 5'-Phosphoribosylglycinamide => 5'-Phosphoribosyl-N-formylglycinamide. 10-Formyltetrahydrofolate + 5'-Phosphoribosylglycinamide <=> Tetrahydrofolate + 5'-Phosphoribosyl-N-formylglycinamide (R04325, EC 2.1.2.2). Catalysed by phosphoribosylglycinamide formyltransferase 1: purN (AAHF05_16465). Alternatively: Formate + ATP + 5'-Phosphoribosylglycinamide <=> ADP + Orthophosphate + 5'-Phosphoribosyl-N-formylglycinamide (R06974, EC 6.3.1.21). Catalysed by phosphoribosylglycinamide formyltransferase 2: purT (AAHF05_13145).
4) 5'-Phosphoribosyl-N-formylglycinamide => 2-(Formamido)-N1-(5'-phosphoribosyl)acetamidine. ATP + 5'-Phosphoribosyl-N-formylglycinamide + L-Glutamine + H2O <=> ADP + Orthophosphate + 2-(Formamido)-N1-(5'-phosphoribosyl)acetamidine + L-Glutamate (R04463, EC 6.3.5.3). Catalysed by phosphoribosylformylglycinamidine synthase: purL (AAHF05_16860).
5) 2-(Formamido)-N1-(5'-phosphoribosyl)acetamidine => Aminoimidazole ribotide. ATP + 2-(Formamido)-N1-(5'-phosphoribosyl)acetamidine <=> ADP + Orthophosphate + Aminoimidazole ribotide (R04208, EC 6.3.3.1). Catalysed by phosphoribosylformylglycinamidine cyclo-ligase: purM (AAHF05_16460).
6) Aminoimidazole ribotide => 5-Carboxyamino-1-(5-phospho-D-ribosyl)imidazole. ATP + Aminoimidazole ribotide + HCO3- <=> ADP + Orthophosphate + 5-Carboxyamino-1-(5-phospho-D-ribosyl)imidazole (R07404, EC 6.3.4.18). Catalysed by 5-(carboxyamino)imidazole ribonucleotide synthase: purK (AAHF05_05185).
7) 5-Carboxyamino-1-(5-phospho-D-ribosyl)imidazole <=> 1-(5-Phospho-D-ribosyl)-5-amino-4-imidazolecarboxylate (R07405, EC 5.4.99.18). Catalysed by 5-(carboxyamino)imidazole ribonucleotide mutase: purE (AAHF05_05190).
8) 1-(5-Phospho-D-ribosyl)-5-amino-4-imidazolecarboxylate <=> 1-(5'-Phosphoribosyl)-5-amino-4-(N-succinocarboxamide)-imidazole. ATP + 1-(5-Phospho-D-ribosyl)-5-amino-4-imidazolecarboxylate + L-Aspartate <=> ADP + Orthophosphate + 1-(5'-Phosphoribosyl)-5-amino-4-(N-succinocarboxamide)-imidazole (R04591, EC 6.3.2.6). Catalysed by phosphoribosylaminoimidazole-succinocarboxamide synthase: purC (AAHF05_16380).
9) 1-(5'-Phosphoribosyl)-5-amino-4-(N-succinocarboxamide)-imidazole <=> 1-(5'-Phosphoribosyl)-5-amino-4-imidazolecarboxamide. 1-(5'-Phosphoribosyl)-5-amino-4-(N-succinocarboxamide)-imidazole <=> Fumarate + 1-(5'-Phosphoribosyl)-5-amino-4-imidazolecarboxamide (R04559, EC 4.3.2.2). Catalysed by adenylosuccinate lyase: purB (AAHF05_08810).
10) 1-(5'-Phosphoribosyl)-5-amino-4-imidazolecarboxamide => 1-(5'-Phosphoribosyl)-5-formamido-4-imidazolecarboxamide. 10-Formyltetrahydrofolate + 1-(5'-Phosphoribosyl)-5-amino-4-imidazolecarboxamide <=> Tetrahydrofolate + 1-(5'-Phosphoribosyl)-5-formamido-4-imidazolecarboxamide (R04560, EC 2.1.2.3). Catalysed by phosphoribosylaminoimidazolecarboxamide formyltransferase / IMP cyclohydrolase: purH (AAHF05_01190).
11) 1-(5'-Phosphoribosyl)-5-formamido-4-imidazolecarboxamide <=> IMP. IMP + H2O <=> 1-(5'-Phosphoribosyl)-5-formamido-4-imidazolecarboxamide (R01127, EC 3.5.4.10). Catalysed by phosphoribosylaminoimidazolecarboxamide formyltransferase / IMP cyclohydrolase: purH.

## Guanine ribonucleotide biosynthesis, IMP => GDP,GTP (module M00050, complete in this genome)
1) IMP => Xanthosine 5'-phosphate. IMP + NAD+ + H2O <=> Xanthosine 5'-phosphate + NADH + H+ (R01130, EC 1.1.1.205). Catalysed by IMP dehydrogenase: guaB (AAHF05_16635).
2) Xanthosine 5'-phosphate => GMP. ATP + Xanthosine 5'-phosphate + Ammonia <=> AMP + Diphosphate + GMP (R01230, EC 6.3.5.2). Catalysed by GMP synthase (glutamine-hydrolysing): guaA (AAHF05_16630). Alternatively: ATP + Xanthosine 5'-phosphate + L-Glutamine + H2O <=> AMP + Diphosphate + GMP + L-Glutamate (R01231, EC 6.3.5.2). Catalysed by GMP synthase (glutamine-hydrolysing): guaA.
3) GMP <=> GDP. ATP + GMP <=> ADP + GDP (R00332, EC 2.7.4.8). Catalysed by guanylate kinase: gmk (AAHF05_00370).
4) GDP <=> GTP. ATP + GDP <=> ADP + GTP (R00330, EC 2.7.4.6). Catalysed by nucleoside-diphosphate kinase: ndk (AAHF05_16705).

## Adenine ribonucleotide biosynthesis, IMP => ADP,ATP (module M00049, complete in this genome)
1) IMP => N6-(1,2-Dicarboxyethyl)-AMP. GTP + IMP + L-Aspartate <=> GDP + Orthophosphate + N6-(1,2-Dicarboxyethyl)-AMP (R01135, EC 6.3.4.4). Catalysed by adenylosuccinate synthase: AAHF05_02070.
2) N6-(1,2-Dicarboxyethyl)-AMP => AMP. N6-(1,2-Dicarboxyethyl)-AMP <=> Fumarate + AMP (R01083, EC 4.3.2.2). Catalysed by adenylosuccinate lyase: purB.
3) AMP <=> ADP. ATP + AMP <=> 2 ADP (R00127, EC 2.7.4.3). Catalysed by adenylate kinase: adk (AAHF05_05080).
4) ADP <=> ATP. ATP + NDP <=> ADP + Nucleoside triphosphate (R00331, EC 2.7.4.6). Catalysed by nucleoside-diphosphate kinase: ndk.

## Deoxyribonucleotide biosynthesis, ADP/GDP/CDP/UDP => dATP/dGTP/dCTP/dUTP (module M00053, complete in this genome)
1) ADP => dADP. dADP + Thioredoxin disulfide + H2O <=> Thioredoxin + ADP (R02017, EC 1.17.4.1). Catalysed by ribonucleoside-diphosphate reductase alpha chain: nrdA (AAHF05_15155), nrdE (AAHF05_17475); ribonucleoside-diphosphate reductase beta chain: nrdB (AAHF05_15160), nrdF (AAHF05_17480).
2) dADP <=> dATP. ATP + dADP <=> ADP + dATP (R01137, EC 2.7.4.6). Catalysed by nucleoside-diphosphate kinase: ndk.
3) New starting compound: GDP => dGDP. dGDP + Thioredoxin disulfide + H2O <=> GDP + Thioredoxin (R02019, EC 1.17.4.1). Catalysed by ribonucleoside-diphosphate reductase alpha chain: nrdA, nrdE; ribonucleoside-diphosphate reductase beta chain: nrdB, nrdF.
4) dGDP <=> dGTP. ATP + dGDP <=> ADP + dGTP (R01857, EC 2.7.4.6). Catalysed by nucleoside-diphosphate kinase: ndk.
5) New starting compound: CDP => dCDP. dCDP + Thioredoxin disulfide + H2O <=> Thioredoxin + CDP (R02024, EC 1.17.4.1). Catalysed by ribonucleoside-diphosphate reductase alpha chain: nrdA, nrdE; ribonucleoside-diphosphate reductase beta chain: nrdB, nrdF.
6) dCDP => dCTP. ATP + dCDP <=> ADP + dCTP (R02326, EC 2.7.4.6). Catalysed by nucleoside-diphosphate kinase: ndk.
7) New starting compound: UDP => dUDP. dUDP + Thioredoxin disulfide + H2O <=> Thioredoxin + UDP (R02018, EC 1.17.4.1). Catalysed by ribonucleoside-diphosphate reductase alpha chain: nrdA, nrdE; ribonucleoside-diphosphate reductase beta chain: nrdB, nrdF.
8) dUDP => dUTP. ATP + dUDP <=> ADP + dUTP (R02331, EC 2.7.4.6). Catalysed by nucleoside-diphosphate kinase: ndk.

## Purine degradation, xanthine => urea (module M00546, partly present)
1) Xanthine => Urate. Reaction R02103 or R02107.
2) Urate => 5-Hydroxyisourate. Urate + NADH + H+ + Oxygen <=> 5-Hydroxyisourate + NAD+ + H2O (R09514, EC 1.14.13.113). Catalysed by FAD-dependent urate hydroxylase: hpxO (AAHF05_07835).
3) 5-Hydroxyisourate => 5-Hydroxy-2-oxo-4-ureido-2,5-dihydro-1H-imidazole-5-carboxylate. 5-Hydroxyisourate + H2O <=> 5-Hydroxy-2-oxo-4-ureido-2,5-dihydro-1H-imidazole-5-carboxylate (R06601, EC 3.5.2.17). Catalysed by 5-hydroxyisourate hydrolase: uraH (AAHF05_00270), uraH (AAHF05_07845).
4) 5-Hydroxy-2-oxo-4-ureido-2,5-dihydro-1H-imidazole-5-carboxylate => (S)-Allantoin. 5-Hydroxy-2-oxo-4-ureido-2,5-dihydro-1H-imidazole-5-carboxylate <=> (S)-Allantoin + CO2 (R06604, EC 4.1.1.97). Catalysed by 2-oxo-4-hydroxy-4-carboxy-5-ureidoimidazoline decarboxylase: uraD (AAHF05_07840).
5) (S)-Allantoin <=> Allantoate. (S)-Allantoin + H2O <=> Allantoate (R02425, EC 3.5.2.5). Catalysed by allantoinase: puuE (AAHF05_07870).
6) Allantoate <=> Urea. Reaction R02422.

## Adenine ribonucleotide degradation, AMP => Urate (module M00958, partly present)
1) AMP => IMP. Reaction R00181.
2) IMP => Inosine. IMP + H2O <=> Inosine + Orthophosphate (R01126, EC 3.1.3.5, 3.1.3.-). Catalysed by 5'-nucleotidase: nagD (AAHF05_05980); 5'/3'-nucleotidase: surE (AAHF05_17955); 5'-nucleotidase / UDP-sugar diphosphatase: ushA (AAHF05_05105); GMP/IMP 5'-nucleotidase: yrfG (AAHF05_20860).
3) From the substrate of step 1: AMP => Adenosine. AMP + H2O <=> Adenosine + Orthophosphate (R00183, EC 3.1.3.5). Catalysed by 5'-nucleotidase: nagD; 5'/3'-nucleotidase: surE; 5'-nucleotidase / UDP-sugar diphosphatase: ushA.
4) Adenosine => Inosine. Adenosine + H2O <=> Inosine + Ammonia (R01560, EC 3.5.4.4). Catalysed by adenosine deaminase: add (AAHF05_09755); purine-nucleoside/S-methyl-5'-thioadenosine phosphorylase / adenosine deaminase: yfiH (AAHF05_17045).
5) Inosine <=> Hypoxanthine. Inosine + Orthophosphate <=> Hypoxanthine + alpha-D-Ribose 1-phosphate (R01863, EC 2.4.2.1). Catalysed by purine-nucleoside phosphorylase: xapA (AAHF05_16150); purine-nucleoside phosphorylase: deoD (AAHF05_03085); purine-nucleoside/S-methyl-5'-thioadenosine phosphorylase / adenosine deaminase: yfiH; purine/pyrimidine-nucleoside phosphorylase: ppnP (AAHF05_04600).
6) Hypoxanthine => Xanthine. Reaction R01768 or R01769.
7) Xanthine => Urate. Reaction R02103 or R02107.

## Guanine ribonucleotide degradation, GMP => Urate (module M00959, partly present)
1) GMP => Guanosine. GMP + H2O <=> Guanosine + Orthophosphate (R01227, EC 3.1.3.5, 3.1.3.-). Catalysed by 5'-nucleotidase: nagD; 5'/3'-nucleotidase: surE; 5'-nucleotidase / UDP-sugar diphosphatase: ushA; GMP/IMP 5'-nucleotidase: yrfG.
2) Guanosine <=> Guanine. Guanosine + Orthophosphate <=> Guanine + alpha-D-Ribose 1-phosphate (R02147, EC 2.4.2.1). Catalysed by purine-nucleoside phosphorylase: xapA; purine-nucleoside phosphorylase: deoD; purine-nucleoside/S-methyl-5'-thioadenosine phosphorylase / adenosine deaminase: yfiH; purine/pyrimidine-nucleoside phosphorylase: ppnP.
3) Guanine => Xanthine. Guanine + H2O <=> Xanthine + Ammonia (R01676, EC 3.5.4.3). Catalysed by guanine deaminase: guaD (AAHF05_07850).
4) Xanthine => Urate. Reaction R02103 or R02107.

## Further reactions
- D-Ribose 5-phosphate => 5-Phospho-alpha-D-ribose 1-diphosphate. ATP + D-Ribose 5-phosphate <=> AMP + 5-Phospho-alpha-D-ribose 1-diphosphate (R01049, EC 2.7.6.1). Catalysed by ribose-phosphate pyrophosphokinase: prs (AAHF05_12535).
- 1-(5'-Phosphoribosyl)-5-amino-4-imidazolecarboxamide <=> 5-Amino-4-imidazolecarboxyamide. 1-(5'-Phosphoribosyl)-5-amino-4-imidazolecarboxamide + Diphosphate <=> 5-Amino-4-imidazolecarboxyamide + 5-Phospho-alpha-D-ribose 1-diphosphate (R04378, EC 2.4.2.7). Catalysed by adenine phosphoribosyltransferase: apt (AAHF05_05055).
- AMP => Adenine. AMP + H2O <=> Adenine + D-Ribose 5-phosphate (R00182, EC 3.2.2.4). Catalysed by AMP nucleosidase: AAHF05_14030; pyrimidine/purine-5'-nucleotide nucleosidase: ppnN (AAHF05_18130).
- Hypoxanthine => IMP. IMP + Diphosphate <=> Hypoxanthine + 5-Phospho-alpha-D-ribose 1-diphosphate (R01132, EC 2.4.2.8). Catalysed by hypoxanthine phosphoribosyltransferase: hpt (AAHF05_03770).
- Adenine <=> Deoxyadenosine. Deoxyadenosine + Orthophosphate <=> Adenine + 2-Deoxy-D-ribose 1-phosphate (R02557, EC 2.4.2.1). Catalysed by purine-nucleoside phosphorylase: xapA; purine-nucleoside phosphorylase: deoD.
- dAMP <=> dADP. ATP + dAMP <=> ADP + dADP (R01547, EC 2.7.4.3). Catalysed by adenylate kinase: adk.
- dAMP <=> Deoxyadenosine. dAMP + H2O <=> Deoxyadenosine + Orthophosphate (R02088, EC 3.1.3.5, 3.1.3.89). Catalysed by 5'-nucleotidase: nagD; 5'/3'-nucleotidase: surE; 5'-deoxynucleotidase: yfbR (AAHF05_15330); 5'-nucleotidase / UDP-sugar diphosphatase: ushA.
- Deoxyadenosine => Deoxyinosine. Deoxyadenosine + H2O <=> Deoxyinosine + Ammonia (R02556, EC 3.5.4.4). Catalysed by adenosine deaminase: add.
- Deoxyinosine <=> Hypoxanthine. Deoxyinosine + Orthophosphate <=> Hypoxanthine + 2-Deoxy-D-ribose 1-phosphate (R02748, EC 2.4.2.1). Catalysed by purine-nucleoside phosphorylase: xapA; purine-nucleoside phosphorylase: deoD.
- AMP <=> Adenine. AMP + Diphosphate <=> Adenine + 5-Phospho-alpha-D-ribose 1-diphosphate (R00190, EC 2.4.2.7). Catalysed by adenine phosphoribosyltransferase: apt.
- Inosine <=> IMP. ATP + Inosine <=> ADP + IMP (R01131, EC 2.7.1.73). Catalysed by inosine kinase: AAHF05_05090.
- Adenosine <=> Adenine. Adenosine + Orthophosphate <=> Adenine + alpha-D-Ribose 1-phosphate (R01561, EC 2.4.2.1). Catalysed by purine-nucleoside phosphorylase: xapA; purine-nucleoside phosphorylase: deoD; purine-nucleoside/S-methyl-5'-thioadenosine phosphorylase / adenosine deaminase: yfiH; purine/pyrimidine-nucleoside phosphorylase: ppnP.
- Xanthine => Xanthosine 5'-phosphate. Xanthosine 5'-phosphate + Diphosphate <=> Xanthine + 5-Phospho-alpha-D-ribose 1-diphosphate (R02142, EC 2.4.2.22, 2.4.2.8). Catalysed by hypoxanthine phosphoribosyltransferase: hpt; xanthine phosphoribosyltransferase: gpt (AAHF05_04325).
- Xanthosine 5'-phosphate => Xanthosine. Xanthosine 5'-phosphate + H2O <=> Xanthosine + Orthophosphate (R02719, EC 3.1.3.5). Catalysed by 5'-nucleotidase: nagD; 5'/3'-nucleotidase: surE; 5'-nucleotidase / UDP-sugar diphosphatase: ushA.
- Xanthosine <=> Xanthine. Xanthosine + Orthophosphate <=> Xanthine + alpha-D-Ribose 1-phosphate (R02297, EC 2.4.2.1). Catalysed by purine-nucleoside phosphorylase: xapA; purine-nucleoside phosphorylase: deoD; purine/pyrimidine-nucleoside phosphorylase: ppnP.
- Allantoate => (S)-Ureidoglycine. Allantoate + H2O <=> (S)-Ureidoglycine + Ammonia + CO2 (R02423, EC 3.5.3.9). Catalysed by allantoate deiminase: hpxK (AAHF05_07950).
- Urea => HCO3- + Ammonia. Urea + 2 H2O <=> HCO3- + 2 Ammonia (R13420, EC 3.5.1.5). Catalysed by urease subunit alpha: ureC (AAHF05_19330); urease subunit beta: AAHF05_19325; urease subunit gamma: AAHF05_19320.
- Oxalureate => Oxamate + Carbamoyl phosphate. Carbamoyl phosphate + Oxamate <=> Orthophosphate + Oxalureate (R02937, EC 2.1.3.5). Catalysed by oxamate carbamoyltransferase: AAHF05_07905.
- Carbamoyl phosphate => HCO3- + Ammonia. ATP + Ammonia + HCO3- <=> ADP + Carbamoyl phosphate + H2O (R00150, EC 2.7.2.2). Catalysed by carbamate kinase: arcC (AAHF05_02470), AAHF05_17400.
- Oxamate => Oxalate + Ammonia. Oxamate + H2O <=> Oxalate + Ammonia (R11617, EC 3.5.1.126). Catalysed by oxamate amidohydrolase: hpxW (AAHF05_07915).
- (S)-Ureidoglycine => Glycine + Oxalureate. (S)-Ureidoglycine + Glyoxylate <=> Glycine + Oxalureate (R10908, EC 2.6.1.112). Catalysed by (S)-ureidoglycine---glyoxylate transaminase: AAHF05_07945.
- P1,P4-Bis(5'-adenosyl)tetraphosphate => ADP. P1,P4-Bis(5'-adenosyl)tetraphosphate + H2O <=> 2 ADP (R00125, EC 3.6.1.41). Catalysed by bis(5'-nucleosyl)-tetraphosphatase (symmetrical): apaH (AAHF05_03375).
- ATP => AMP. ATP + H2O <=> AMP + Diphosphate (R00087, EC 3.6.1.9). Catalysed by nucleoside triphosphate diphosphatase: mazG (AAHF05_18065).
- ATP => 3',5'-Cyclic AMP. ATP <=> 3',5'-Cyclic AMP + Diphosphate (R00089, EC 4.6.1.1). Catalysed by adenylate cyclase, class 1: cyaA (AAHF05_21515).
- 3',5'-Cyclic AMP => AMP. 3',5'-Cyclic AMP + H2O <=> AMP (R00191, EC 3.1.4.53). Catalysed by 3',5'-cyclic-AMP phosphodiesterase: cpdA (AAHF05_19205).
- ATP => dATP. ATP + Formate <=> dATP + CO2 + H2O (R11634, EC 1.1.98.6). Catalysed by ribonucleoside-triphosphate reductase (formate): nrdD (AAHF05_02405).
- GMP => IMP. IMP + Ammonia + NADP+ <=> GMP + NADPH + H+ (R01134, EC 1.7.1.7). Catalysed by GMP reductase: AAHF05_03640.
- GMP <=> Guanosine. ATP + Guanosine <=> ADP + GMP (R01228, EC 2.7.1.73). Catalysed by inosine kinase: AAHF05_05090.
- Guanine => GMP. GMP + Diphosphate <=> Guanine + 5-Phospho-alpha-D-ribose 1-diphosphate (R01229, EC 2.4.2.22, 2.4.2.8). Catalysed by hypoxanthine phosphoribosyltransferase: hpt; xanthine phosphoribosyltransferase: gpt.
- dGTP => dGMP. dGTP + H2O <=> dGMP + Diphosphate (R01855, EC 3.6.1.-). Catalysed by XTP/dITP diphosphohydrolase: AAHF05_18690.
- dGMP <=> Deoxyguanosine. dGMP + H2O <=> Deoxyguanosine + Orthophosphate (R01968, EC 3.1.3.5, 3.1.3.89). Catalysed by 5'-nucleotidase: nagD; 5'/3'-nucleotidase: surE; 5'-deoxynucleotidase: yfbR; 5'-nucleotidase / UDP-sugar diphosphatase: ushA.
- dGMP <=> dGDP. ATP + dGMP <=> ADP + dGDP (R02090, EC 2.7.4.8). Catalysed by guanylate kinase: gmk.
- N6-Succino-2-amino-2'-deoxyadenylate => dZMP. N6-Succino-2-amino-2'-deoxyadenylate <=> dZMP + Fumarate (R12851, EC 4.3.2.2). Catalysed by adenylosuccinate lyase: purB.
- dZMP => dZDP. dZMP + ATP <=> dZDP + ADP (R12852, EC 2.7.4.8). Catalysed by guanylate kinase: gmk.
- dZDP => dZTP. dZDP + ATP <=> dZTP + ADP (R12853, EC 2.7.4.6). Catalysed by nucleoside-diphosphate kinase: ndk.
- Deoxyguanosine <=> Guanine. Deoxyguanosine + Orthophosphate <=> Guanine + 2-Deoxy-D-ribose 1-phosphate (R01969, EC 2.4.2.1). Catalysed by purine-nucleoside phosphorylase: xapA; purine-nucleoside phosphorylase: deoD.
- dGTP => Deoxyguanosine. dGTP + H2O <=> Deoxyguanosine + Triphosphate (R01856, EC 3.1.5.1). Catalysed by dGTPase: dgt (AAHF05_03940).
- GTP => GMP. GTP + H2O <=> GMP + Diphosphate (R00426, EC 3.6.1.9). Catalysed by nucleoside triphosphate diphosphatase: mazG.
- GTP => Guanosine 3'-diphosphate 5'-triphosphate. ATP + GTP <=> AMP + Guanosine 3'-diphosphate 5'-triphosphate (R00429, EC 2.7.6.5). Catalysed by GTP pyrophosphokinase: relA (AAHF05_18070); GTP diphosphokinase / guanosine-3',5'-bis(diphosphate) 3'-diphosphatase: spoT (AAHF05_00360).
- Guanosine 3'-diphosphate 5'-triphosphate <=> Guanosine 3',5'-bis(diphosphate). Guanosine 3'-diphosphate 5'-triphosphate + H2O <=> Guanosine 3',5'-bis(diphosphate) + Orthophosphate (R03409, EC 3.6.1.11, 3.6.1.40). Catalysed by exopolyphosphatase / guanosine-5'-triphosphate,3'-diphosphate pyrophosphatase: ppx (AAHF05_16475), gppA (AAHF05_21635).
- Guanosine 3',5'-bis(diphosphate) <=> GDP. Guanosine 3',5'-bis(diphosphate) + H2O <=> GDP + Diphosphate (R00336, EC 3.1.7.2). Catalysed by GTP diphosphokinase / guanosine-3',5'-bis(diphosphate) 3'-diphosphatase: spoT.
- GTP => 3',5'-Cyclic GMP. GTP <=> 3',5'-Cyclic GMP + Diphosphate (R00434, EC 4.6.1.1). Catalysed by adenylate cyclase, class 1: cyaA.
- GTP => dGTP. GTP + Formate <=> dGTP + CO2 + H2O (R11633, EC 1.1.98.6). Catalysed by ribonucleoside-triphosphate reductase (formate): nrdD.
- ITP => IDP. ITP + H2O <=> IDP + Orthophosphate (R00719, EC 3.6.1.73). Catalysed by inosine/xanthosine triphosphatase: yjjX (AAHF05_03140).
- IDP <=> ITP. ATP + IDP <=> ADP + ITP (R00722, EC 2.7.4.6). Catalysed by nucleoside-diphosphate kinase: ndk.
- ITP => IMP. ITP + H2O <=> IMP + Diphosphate (R00720, EC 3.6.1.66). Catalysed by XTP/dITP diphosphohydrolase: AAHF05_18690; nucleoside triphosphate diphosphatase: mazG.
- ADP-ribose => D-Ribose 5-phosphate. ADP-ribose + H2O <=> AMP + D-Ribose 5-phosphate (R01054, EC 3.6.1.13, 3.6.1.-). Catalysed by ADP-ribose diphosphatase: nudF (AAHF05_19215); ADP compounds hydrolase: nudE (AAHF05_20850).
- alpha-D-Ribose 1-phosphate <=> D-Ribose 5-phosphate (R01057, EC 5.4.2.2, 5.4.2.7). Catalysed by phosphoglucomutase: pgm (AAHF05_06050); phosphopentomutase: deoB (AAHF05_03080).
- XTP => Xanthosine 5'-phosphate. XTP + H2O <=> Xanthosine 5'-phosphate + Diphosphate (R02720, EC 3.6.1.66). Catalysed by XTP/dITP diphosphohydrolase: AAHF05_18690.
- dIDP <=> dITP. ATP + dIDP <=> ADP + dITP (R03530, EC 2.7.4.6). Catalysed by nucleoside-diphosphate kinase: ndk.
- dITP => 2'-Deoxyinosine 5'-phosphate. dITP + H2O <=> 2'-Deoxyinosine 5'-phosphate + Diphosphate (R03531, EC 3.6.1.66). Catalysed by XTP/dITP diphosphohydrolase: AAHF05_18690.
- 2',3'-Cyclic AMP => 3'-AMP. 2',3'-Cyclic AMP + H2O <=> 3'-AMP (R03537, EC 3.1.4.16). Catalysed by 2',3'-cyclic-nucleotide 2'-phosphodiesterase / 3'-nucleotidase: AAHF05_02230.
- 3'-AMP => Adenosine. 3'-AMP + H2O <=> Adenosine + Orthophosphate (R01562, EC 3.1.3.6). Catalysed by 2',3'-cyclic-nucleotide 2'-phosphodiesterase / 3'-nucleotidase: AAHF05_02230; 5'/3'-nucleotidase: surE.
- 2',3'-Cyclic GMP => Guanosine 3'-phosphate. 2',3'-Cyclic GMP + H2O <=> Guanosine 3'-phosphate (R05135, EC 3.1.4.16). Catalysed by 2',3'-cyclic-nucleotide 2'-phosphodiesterase / 3'-nucleotidase: AAHF05_02230.
- Guanosine 3'-phosphate => Guanosine. Guanosine 3'-phosphate + H2O <=> Guanosine + Orthophosphate (R02148, EC 3.1.3.6). Catalysed by 2',3'-cyclic-nucleotide 2'-phosphodiesterase / 3'-nucleotidase: AAHF05_02230; 5'/3'-nucleotidase: surE.
- Sulfate => Adenylyl sulfate. ATP + Sulfate <=> Diphosphate + Adenylyl sulfate (R00529, EC 2.7.7.4). Catalysed by sulfate adenylyltransferase subunit 1: cysN (AAHF05_17990); sulfate adenylyltransferase subunit 2: cysD (AAHF05_17995).
- Adenylyl sulfate => 3'-Phosphoadenylyl sulfate. ATP + Adenylyl sulfate <=> ADP + 3'-Phosphoadenylyl sulfate (R00509, EC 2.7.1.25). Catalysed by adenylylsulfate kinase: cysC (AAHF05_17985).

## Modules complete in this genome
- De novo purine biosynthesis, PRPP + glutamine => IMP (M00048)
- Adenine ribonucleotide biosynthesis, IMP => ADP,ATP (M00049)
- Guanine ribonucleotide biosynthesis, IMP => GDP,GTP (M00050)
- Deoxyribonucleotide biosynthesis, ADP/GDP/CDP/UDP => dATP/dGTP/dCTP/dUTP (M00053)
- PRPP biosynthesis, ribose-5P => PRPP (M00005)
